Alternate Carbon Metabolism in Enterococcus hermanniensis DSM 17122
Subsystem of EMBL GEMs Enterococcus hermanniensis DSM 17122, a genome-scale metabolic model of Enterococcus hermanniensis DSM 17122. It holds 63 reactions and 56 genes.
The model file names no subsystems; reactions are grouped by the subsystem or pathway that their identifiers have in BiGG, VMH, KEGG or MetaCyc, so a group may be only a fragment of its pathway.

1. 5-dehydro-D-gluconate reductase, EC 1.1.1.69
   5-Dehydro-D-gluconate + H+ + Nicotinamide adenine dinucleotide phosphate - reduced <=> D-Gluconate + Nicotinamide adenine dinucleotide phosphate  (cytosol)
   Genes: WP_071856889.1

2. Gluconokinase, EC 2.7.1.12
   ATP + D-Gluconate => 6-Phospho-D-gluconate + ADP + H+  (cytosol)
   Genes: WP_071857138.1

3. Alpha-amylase
   1,4-alpha-D-glucan => Maltohexaose  (cytosol)
   Genes: WP_071858332.1

4. Maltodextrin glucosidase (maltohexaose), EC 3.2.1.20
   H2O + Maltohexaose => D-Glucose + Maltopentaose  (cytosol)
   Genes: WP_071857052.1 or WP_071857353.1 or WP_071858140.1

5. Maltodextrin glucosidase (maltopentaose), EC 3.2.1.74
   H2O + Maltopentaose => D-Glucose + Maltotetraose  (cytosol)
   Genes: WP_071857052.1 or WP_071857353.1 or WP_071858140.1

6. Maltodextrin glucosidase (maltotetraose)
   H2O + Maltotetraose => D-Glucose + Maltotriose  (cytosol)
   Genes: WP_071857052.1 or WP_071857353.1 or WP_071858140.1

7. Maltodextrin glucosidase (maltotriose), EC 3.2.1.20
   H2O + Maltotriose => D-Glucose + Maltose  (cytosol)
   Genes: WP_071857052.1 or WP_071857353.1 or WP_071858140.1

8. Arbutin 6-phosphate glucohydrolase, EC 3.2.1.86
   Arbutin 6-phosphate + H2O => D-Glucose 6-phosphate + Hydroquinone  (cytosol)
   Genes: WP_071856768.1 or WP_071857602.1

9. Phosphoglucomutase, EC 5.4.2.5
   D-Glucose 1-phosphate <=> D-Glucose 6-phosphate  (cytosol)
   Genes: WP_071856796.1 or WP_071857476.1 or WP_071858669.1

10. Alpha,alpha-trehalose-phosphate synthase (UDP-forming), EC 2.4.1.15
   D-Glucose 6-phosphate + UDPglucose => H+ + Alpha,alpha'-Trehalose 6-phosphate + UDP  (cytosol)

11. Trehalose-6-phosphate hydrolase, EC 3.2.1.93
   H2O + Alpha,alpha'-Trehalose 6-phosphate => D-Glucose 6-phosphate + D-Glucose  (cytosol)
   Genes: WP_071857541.1

12. N-acetylmuramate 6-phosphate hydrolase, EC 4.2.1.126
   N-acetylmuramate 6-phosphate + H2O => N-Acetyl-D-glucosamine 6-phosphate + D-Lactate  (cytosol)
   Genes: WP_071857683.1

13. N-acetylglucosamine-6-phosphate deacetylase, EC 3.5.1.25
   N-Acetyl-D-glucosamine 6-phosphate + H2O => Acetate + D-Glucosamine 6-phosphate  (cytosol)
   Genes: WP_071857047.1

14. Glucosamine-6-phosphate deaminase, EC 3.5.99.6
   D-Glucosamine 6-phosphate + H2O => D-Fructose 6-phosphate + Ammonium  (cytosol)
   Genes: WP_071856588.1

15. D-fructose 6-phosphate phosphatase
   D-Fructose 6-phosphate + H2O => D-Fructose + Phosphate  (cytosol)
   Genes: WP_071856766.1 or WP_071857743.1

16. Hexokinase (D-fructose:ATP), EC 2.7.1.4
   ATP + D-Fructose => ADP + D-Fructose 6-phosphate + H+  (cytosol)
   Genes: WP_071858023.1

17. Mannitol-1-phosphate 5-dehydrogenase, EC 1.1.1.17
   D-Mannitol 1-phosphate + Nicotinamide adenine dinucleotide <=> D-Fructose 6-phosphate + H+ + Nicotinamide adenine dinucleotide - reduced  (cytosol)
   Genes: WP_071856590.1

18. Mannose-6-phosphate isomerase, EC 5.3.1.8
   D-Mannose 6-phosphate <=> D-Fructose 6-phosphate  (cytosol)
   Genes: WP_071856540.1

19. N-acetylmannosamine 6-phosphate epimerase, EC 5.1.3.9
   N-Acetyl-D-mannosamine 6-phosphate <=> N-Acetyl-D-glucosamine 6-phosphate  (cytosol)
   Genes: WP_071856710.1

20. Alcohol dehydrogenase (glycerol), EC 1.1.1.72
   D-Glyceraldehyde + H+ + Nicotinamide adenine dinucleotide - reduced <=> Glycerol + Nicotinamide adenine dinucleotide  (cytosol)
   Genes: WP_071857422.1

21. Glycerol dehydrogenase, EC 1.1.1.6
   Glycerol + Nicotinamide adenine dinucleotide => Dihydroxyacetone + H+ + Nicotinamide adenine dinucleotide - reduced  (cytosol)
   Genes: WP_071856675.1 or WP_071857187.1

22. Glycerol kinase, EC 2.7.1.30
   ATP + Glycerol => ADP + Glycerol 3-phosphate + H+  (cytosol)
   Genes: WP_071857329.1

23. Glycerol-3-phosphatase, EC 3.1.3.21
   Glycerol 3-phosphate + H2O => Glycerol + Phosphate  (cytosol)
   Genes: WP_071856766.1 or WP_071857743.1

24. Altronate hydrolase, EC 4.2.1.7
   D-Altronate => 2-Dehydro-3-deoxy-D-gluconate + H2O  (cytosol)

25. 2-dehydro-3-deoxygluconokinase, EC 2.7.1.45
   2-Dehydro-3-deoxy-D-gluconate + ATP => 2-Dehydro-3-deoxy-D-gluconate 6-phosphate + ADP + H+  (cytosol)
   Genes: WP_071857233.1

26. N-acetyl-D-mannosamine kinase, EC 2.7.1.60
   N-Acetyl-D-mannosamine + ATP => N-Acetyl-D-mannosamine 6-phosphate + ADP + H+  (cytosol)
   Genes: WP_071857532.1

27. L-fucose isomerase, EC 5.3.1.3
   D Arabinose <=> D-Ribulose  (cytosol)
   Genes: WP_071858032.1

28. 6-phospho-beta-glucosidase
   H2O + 6pgg c => D-Glucose 6-phosphate + D-Glucose  (cytosol)
   Genes: WP_071856768.1

29. Cytidine hydrolase, EC 3.2.2.8
   Cytidine + H2O => Cytosine + D-Ribose  (cytosol)
   Genes: WP_071857003.1 or WP_071857295.1

30. Ribokinase, EC 2.7.1.15
   ATP + D-Ribose => ADP + H+ + Alpha-D-Ribose 5-phosphate  (cytosol)
   Genes: WP_071858442.1

31. Phosphopentomutase, EC 5.4.2, 5.4.2.2, 5.4.2.7
   Alpha-D-Ribose 1-phosphate <=> Alpha-D-Ribose 5-phosphate  (cytosol)
   Genes: WP_071858002.1

32. Ribose 5-phosphate phosphatase
   H2O + Alpha-D-Ribose 5-phosphate => Phosphate + D-Ribose  (cytosol)
   Genes: WP_071856766.1 or WP_071857743.1

33. Deoxyribokinase, EC 2.7.1.15
   ATP + Deoxyribose => 2-Deoxy-D-ribose 5-phosphate + ADP + H+  (cytosol)
   Genes: WP_071858442.1

34. Deoxyribose-phosphate aldolase, EC 4.1.2.4
   2-Deoxy-D-ribose 5-phosphate => Acetaldehyde + Glyceraldehyde 3-phosphate  (cytosol)
   Genes: WP_071857996.1

35. Tagatose-bisphosphate aldolase, EC 4.1.2.40
   D-Tagatose 1,6-biphosphate <=> Dihydroxyacetone phosphate + Glyceraldehyde 3-phosphate  (cytosol)
   Genes: WP_071858590.1

36. Rhamnulose-1-phosphate aldolase, EC 4.1.2.19
   L-Rhamnulose 1-phosphate <=> Dihydroxyacetone phosphate + L-Lactaldehyde  (cytosol)
   Genes: WP_071856845.1

37. Lactaldehyde dehydrogenase, EC 1.2.1.22
   H2O + L-Lactaldehyde + Nicotinamide adenine dinucleotide => 2 H+ + L-Lactate + Nicotinamide adenine dinucleotide - reduced  (cytosol)
   Genes: WP_071857422.1

38. Lacaldehyde reductase (S-propane-1,2-diol forming), EC 1.1.1.77
   H+ + L-Lactaldehyde + Nicotinamide adenine dinucleotide - reduced <=> (S)-Propane-1,2-diol + Nicotinamide adenine dinucleotide  (cytosol)
   Genes: WP_071856790.1

39. Phosphopentomutase 2 (deoxyribose), EC 5.4.2.7
   2-Deoxy-D-ribose 1-phosphate <=> 2-Deoxy-D-ribose 5-phosphate  (cytosol)
   Genes: WP_071858002.1

40. Beta-fructofuranosidase, EC 3.2.1.26
   H2O + Sucrose 6-phosphate => D-Fructose + D-Glucose 6-phosphate  (cytosol)

41. Fructose-1-phosphate kinase, EC 2.7.1.56
   ATP + D-Fructose 1-phosphate => ADP + D-Fructose 1,6-bisphosphate + H+  (cytosol)
   Genes: WP_071858330.1

42. A-galactosidase (melibiose), EC 3.2.1.22
   H2O + Melibiose => D-Galactose + D-Glucose  (cytosol)
   Genes: WP_071857052.1

43. Galactokinase, EC 2.7.1.6
   ATP + D-Galactose <=> ADP + Alpha-D-Galactose 1-phosphate + H+  (cytosol)
   Genes: WP_071857193.1

44. Glucuronate isomerase (D-galacturonate), EC 5.3.1.12
   D-Galacturonate <=> D-Tagaturonate  (cytosol)

45. Tagaturonate reductase, EC 1.1.1.58
   D-Altronate + Nicotinamide adenine dinucleotide <=> H+ + Nicotinamide adenine dinucleotide - reduced + D-Tagaturonate  (cytosol)
   Genes: WP_071857231.1

46. Hydroxypyruvate reductase (NADH), EC 1.1.1.81
   H+ + Hydroxypyruvate + Nicotinamide adenine dinucleotide - reduced => (R)-Glycerate + Nicotinamide adenine dinucleotide  (cytosol)
   Genes: WP_071857630.1 or WP_071858042.1

47. Ketoinositol reductase
   Myo-Inositol + Nicotinamide adenine dinucleotide phosphate <=> H+ + Nicotinamide adenine dinucleotide phosphate - reduced + 2-Inosose  (cytosol)
   Genes: WP_071857045.1

48. B-galactosidase, EC 3.2.1.23
   H2O + Lactose => D-Galactose + D-Glucose  (cytosol)
   Genes: WP_071857023.1

49. B-galactosidase, EC 3.2.1.23
   H2O + Lactose => D-Galactose + D-Glucose  (periplasm)
   Genes: WP_071857023.1

50. Maltodextrin glucosidase (maltoheptaose), EC 3.2.1.20
   H2O + Maltoheptaose => D-Glucose + Maltohexaose  (cytosol)
   Genes: WP_071857052.1 or WP_071857353.1 or WP_071858140.1

51. 2-Oxobutanoate formate lyase, EC 2.3.1.54
   2-Oxobutanoate + Coenzyme A => Formate + Propanoyl-CoA  (cytosol)
   Genes: WP_071857062.1 or (WP_071857061.1 and WP_071857062.1) or (WP_071857336.1 and WP_071857338.1)

52. Phosphate acetyltransferase, EC 2.3.1.8
   Phosphate + Propanoyl-CoA => Coenzyme A + Propanoyl phosphate  (cytosol)
   Genes: WP_071858568.1

53. Propionate kinase, EC 2.7.2.15
   ADP + Propanoyl phosphate <=> ATP + Propionate (n-C3:0)  (cytosol)
   Genes: WP_071857626.1

54. Acetate-CoA ligase (ADP-forming), EC 6.2.1.13
   ATP + Coenzyme A + Propionate (n-C3:0) => ADP + Phosphate + Propanoyl-CoA  (cytosol)

55. Phosphofructokinase, EC 2.7.1.56
   ATP + D-Tagatose 6-phosphate => ADP + H+ + D-Tagatose 1,6-biphosphate  (cytosol)
   Genes: WP_071858611.1

56. Phosphomannomutase, EC 5.4.2.8
   D-Mannose 1-phosphate <=> D-Mannose 6-phosphate  (cytosol)
   Genes: WP_071857552.1

57. Mannose 6-phosphate phosphatase
   H2O + D-Mannose 6-phosphate => D-Mannose + Phosphate  (cytosol)
   Genes: WP_071856766.1 or WP_071857712.1 or WP_071857743.1

58. Hexokinase (D-mannose:ATP), EC 2.7.1.7
   ATP + D-Mannose => ADP + H+ + D-Mannose 6-phosphate  (cytosol)

59. L-rhamnose isomerase, EC 5.3.1.14
   L-Rhamnose <=> L-Rhamnulose  (cytosol)
   Genes: WP_071856792.1

60. Rhamnulokinase, EC 2.7.1.5
   ATP + L-Rhamnulose => ADP + H+ + L-Rhamnulose 1-phosphate  (cytosol)
   Genes: WP_071856793.1

61. Sucrose hydrolyzing enzyme, EC 3.2.1.48
   H2O + Sucrose => D-Fructose + D-Glucose  (cytosol)
   Genes: WP_071857353.1

62. UDPglucose 4-epimerase, EC 5.1.3.2
   UDPglucose <=> UDPgalactose  (cytosol)
   Genes: WP_071858227.1 or WP_071858303.1

63. Uridine hydrolase, EC 3.2.2.3
   H2O + Uridine => D-Ribose + Uracil  (cytosol)
   Genes: WP_071857003.1 or WP_071857295.1